Organism: Thiogranum longum. Proteins placed by automatic annotation (unreviewed entries).

Sub-pathway: CDP-diacylglycerol from sn-glycerol 3-phosphate
Step 3 of 3: phosphatidate cytidylyltransferase (EC 2.7.7.41). Genes: DFR30_1730 (A0A4R1HMH9)
  a 1,2-diacyl-sn-glycero-3-phosphate + CTP + H(+) = a CDP-1,2-diacyl-sn-glycerol + diphosphate [RHEA:16229]

Pathway: CDP-diacylglycerol biosynthesis (phospholipid metabolism) in Thiogranum longum.
